A KEGG organism pathway
Organism: Picrophilus oshimae (Prokaryotes > Archaea > Thermoplasmatota > Picrophilus)
Derived from the reference map by orthology, which does not show that the pathway is active here.

Reactions
- Benzoyl phosphate => Benzoate. Benzoyl phosphate + H2O <=> Benzoate + Orthophosphate (R01421, EC 3.6.1.7). Catalysed by acylphosphatase: PTO0237.
- Phenol => 4-Hydroxybenzoate. 4-Hydroxybenzoate <=> Phenol + CO2 (R01238, EC 4.1.1.61). Catalysed by flavin prenyltransferase: PTO0191.

The pathway described above: Aminobenzoate degradation - Picrophilus oshimae
KEGG pathway pto00627
Class: Metabolism > Xenobiotics biodegradation and metabolism
